Propanoate degradation in Microbulbifer yueqingensis

Class: Organic acid metabolism. Proteins placed by automatic annotation (unreviewed entries).

Member: aconitate hydratase (EC 4.2.1.3); 2-methylcitrate dehydratase (EC 4.2.1.79). Genes: SAMN05216212_1824 (A0A1G9A3I2)
  citrate = D-threo-isocitrate [RHEA:10336]
  (2S,3S)-2-methylcitrate = 2-methyl-cis-aconitate + H2O [RHEA:17725]
Member: aconitate hydratase (EC 4.2.1.3); 2-methylisocitrate dehydratase (EC 4.2.1.99). Genes: SAMN05216212_1953 (A0A1G9AF73)
  citrate = D-threo-isocitrate [RHEA:10336]
  (2S,3R)-3-hydroxybutane-1,2,3-tricarboxylate = 2-methyl-cis-aconitate + H2O [RHEA:17941]
Member: methylisocitrate lyase (EC 4.1.3.30). Genes: prpB (SAMN05216212_1848, A0A1G9A3T2)
  (2S,3R)-3-hydroxybutane-1,2,3-tricarboxylate = pyruvate + succinate [RHEA:16809]
